Pathway: Integrated stress response (ISR) signaling pathway - Legionella lytica
KEGG pathway lly04156
Organism: Legionella lytica (Prokaryotes > Bacteria > other Gammaproteobacteria > Legionella)
Derived from the reference map by orthology, which does not show that the pathway is active here.
Class: Cellular Processes > Cell growth and death

Genes:
htpG (J2N86_09470): molecular chaperone HtpG [K04079]
J2N86_04260: tRNA-Ile [K14230]
J2N86_07165: tRNA-Met [K14230]
J2N86_12455: tRNA-Met [K14230]
dnaK (J2N86_11805): molecular chaperone DnaK [K04043]
groL (J2N86_04775): chaperonin GroEL [K04077; EC 5.6.1.7]
